Organism: Amycolatopsis sacchari. Proteins placed by automatic annotation (unreviewed entries).

Sub-pathway: isocitrate from oxaloacetate
Step 1 of 2: citrate synthase (unknown stereospecificity) (EC 2.3.3.16); citrate (Si)-synthase (EC 2.3.3.1). Genes: SAMN05421835_15114 (A0A1I4DSE1)
  oxaloacetate + acetyl-CoA + H2O = citrate + CoA + H(+) [RHEA:16845]
Step 2 of 2: aconitate hydratase (EC 4.2.1.3). Genes: SAMN05421835_10167 (A0A1I3JBD4)
  citrate = D-threo-isocitrate [RHEA:10336]

Sub-pathway: succinyl-CoA from 2-oxoglutarate (dehydrogenase route)
Step 1 of 1: dihydrolipoyllysine-residue succinyltransferase (EC 2.3.1.61); oxoglutarate dehydrogenase (succinyl-transferring) (EC 1.2.4.2). Genes: SAMN05421835_1582 (A0A1I4DSJ7)
  N(6)-[(R)-dihydrolipoyl]-L-lysyl-[protein] + succinyl-CoA = N(6)-[(R)-S(8)-succinyldihydrolipoyl]-L-lysyl-[protein] + CoA [RHEA:15213]
  N(6)-[(R)-lipoyl]-L-lysyl-[protein] + 2-oxoglutarate + H(+) = N(6)-[(R)-S(8)-succinyldihydrolipoyl]-L-lysyl-[protein] + CO2 [RHEA:12188]

Sub-pathway: succinate from succinyl-CoA (ligase route)
Step 1 of 1: succinate--CoA ligase (ADP-forming) (EC 6.2.1.5); succinate--CoA ligase (GDP-forming) (EC 6.2.1.4). Genes: sucD (SAMN05421835_10394, A0A1I3NN25), sucC (SAMN05421835_10395, A0A1I3NP81)
  succinate + ATP + CoA = succinyl-CoA + ADP + phosphate [RHEA:17661]
  GTP + succinate + CoA = succinyl-CoA + GDP + phosphate [RHEA:22120]

Sub-pathway: fumarate from succinate (eukaryal route)
Step 1 of 1: succinate dehydrogenase (EC 1.3.5.1). Genes: SAMN05421835_10346 (A0A1I3NJ17)
  a quinone + succinate = fumarate + a quinol [RHEA:40523]

Sub-pathway: (S)-malate from fumarate
Step 1 of 1: fumarate hydratase (EC 4.2.1.2). Genes: fumC (SAMN05421835_12218, A0A1I3ZUJ5)
  (S)-malate = fumarate + H2O [RHEA:12460]

Not placed at a step:
Other members. Genes: SAMN05421835_111161 (A0A1I3VQ47), SAMN05421835_12613 (A0A1I4B2F8)

Pathway: tricarboxylic acid cycle (carbohydrate metabolism) in Amycolatopsis sacchari.
